One subsystem of EMBL GEMs Luteipulveratus mongoliensis MN07 A0370, a genome-scale metabolic model of Luteipulveratus mongoliensis MN07 A0370: 23 reactions and 12 genes.
The model file names no subsystems; reactions are grouped by the subsystem or pathway that their identifiers have in BiGG, VMH, KEGG or MetaCyc, so a group may be only a fragment of its pathway.

- H2O + Two disacharide linked murein units, pentapeptide crosslinked tetrapeptide (A2pm->D-ala) (middle of chain) => Two linked disacharide pentapeptide and tetrapeptide murein units (uncrosslinked, middle of chain) in the periplasm. Murein D,D-endopeptidase (murein5px4p) (periplasm), encoded by WP_052595471.1.
- H2O + Three disacharide linked murein units (tetrapeptide crosslinked tetrapeptide (A2pm->D-ala) & tetrapeptide corsslinked tetrapeptide (A2pm->D-ala)) (middle of chain) => Three disacharide linked murein units (tetrapeptide crosslinked tetrapeptide (A2pm->D-ala), one uncrosslinked tetrapaptide) (middle of chain) in the periplasm. Murein D,D-endopeptidase (murein4px4px4p) (periplasm), encoded by WP_052595471.1.
- Three disacharide linked murein units (tetrapeptide crosslinked tetrapeptide (A2pm->D-ala), one uncrosslinked tetrapaptide) (middle of chain) => N-Acetyl-D-glucosamine(anhydrous)N-Acetylmuramyl-tetrapeptide + Two disacharide linked murein units, tetrapeptide corsslinked tetrapeptide (A2pm->D-ala) (middle of chain) in the periplasm. Murein lytic transglycosylase (murein4px4p4p) (periplasm), encoded by WP_083450238.1.
- N-Acetyl-D-glucosamine(anhydrous)N-Acetylmuramyl-tetrapeptide [periplasm] + H+ [periplasm] => N-Acetyl-D-glucosamine(anhydrous)N-Acetylmuramyl-tetrapeptide [cytosol] + H+ [cytosol]. GlcNAc-anhMurNAc tetrapeptide transport in via proton symport (periplasm), no gene assigned.
- N-Acetyl-D-glucosamine(anhydrous)N-Acetylmuramyl-tetrapeptide + H2O => L-alanine-D-glutamate-meso-2,6-diaminoheptanedioate-D-alanine + N-Acetyl-D-glucosamine(anhydrous)N-Acetylmuramic acid in the cytosol. N-Acetyl-D-glucosamine(anhydrous)N-Acetylmuramyl-tetrapeptide amidase, encoded by WP_052594454.1.
- L-alanine-D-glutamate-meso-2,6-diaminoheptanedioate-D-alanine + H2O => L-alanine-D-glutamate-meso-2,6-diaminoheptanedioate + D-Alanine in the cytosol. Tetrapeptide L,D-carboxypeptidase, encoded by WP_083450108.1.
- L-alanine-D-glutamate-meso-2,6-diaminoheptanedioate + ATP + UDP-N-acetylmuramate => ADP + H+ + Phosphate + UDP-N-acetylmuramoyl-L-alanyl-D-gamma-glutamyl-meso-2,6-diaminopimelate in the cytosol. UDP-N-acetylmuramate:L-alanyl-gamma-D-glutamyl-meso-diaminopimelate ligase, no gene assigned.
- N-Acetyl-D-glucosamine(anhydrous)N-Acetylmuramic acid + H2O => N-Acetyl-D-glucosamine + 1,6-anhydrous-N-Acetylmuramate in the cytosol. N-Acetyl-D-glucosamine(anhydrous)N-Acetylmuramyl beta -1,4-N-acetylglucosaminidase, encoded by WP_052592550.1 or WP_083450537.1.
- N-Acetyl-D-glucosamine + ATP => N-Acetyl-D-glucosamine 6-phosphate + ADP + H+ in the cytosol. N-acetylglucosamine kinase (EC 2.7.1.59), no gene assigned.
- 1,6-anhydrous-N-Acetylmuramate + ATP + H2O => N-acetylmuramate 6-phosphate + ADP + H+ in the cytosol. 1,6-anhydrous-N-Acetylmuramate kinase, encoded by WP_083449816.1.
- N-Acetyl-D-glucosamine(anhydrous)N-Acetylmuramyl-tetrapeptide + H2O => D-Alanine + N-Acetyl-D-glucosamine(anhydrous)N-Acetylmuramyl-tripeptide in the cytosol. N-Acetyl-D-glucosamine(anhydrous)N-Acetylmuramyl-tetrapeptide L,D-carboxypeptidase, encoded by WP_083450108.1.
- N-Acetyl-D-glucosamine(anhydrous)N-Acetylmuramyl-tripeptide + H2O => L-alanine-D-glutamate-meso-2,6-diaminoheptanedioate + N-Acetyl-D-glucosamine(anhydrous)N-Acetylmuramic acid in the cytosol. N-Acetyl-D-glucosamine(anhydrous)N-Acetylmuramyl-tripeptide amidase, encoded by WP_052594454.1.
- N-Acetyl-D-glucosamine(anhydrous)N-Acetylmuramyl-tripeptide + H2O => N-Acetyl-D-glucosamine + 1,6-anhydrous-N-Acetylmuramyl-tripeptide in the cytosol. N-Acetyl-D-glucosamine(anhydrous)N-Acetylmuramyl-tripeptide beta -1,4-N-acetylglucosaminidase, encoded by WP_052592550.1 or WP_083450537.1.
- 1,6-anhydrous-N-Acetylmuramyl-tripeptide + H2O => L-alanine-D-glutamate-meso-2,6-diaminoheptanedioate + 1,6-anhydrous-N-Acetylmuramate in the cytosol. Anhydrous-N-Acetylmuramyl-tripeptide amidase, encoded by WP_052594454.1.
- N-Acetyl-D-glucosamine(anhydrous)N-Acetylmuramyl-tetrapeptide + H2O => N-Acetyl-D-glucosamine + 1,6-anhydrous-N-Acetylmuramyl-tetrapeptide in the cytosol. N-Acetyl-D-glucosamine(anhydrous)N-Acetylmuramyl-tetrapeptide beta -1,4-N-acetylglucosaminidase, encoded by WP_052592550.1 or WP_083450537.1.
- 1,6-anhydrous-N-Acetylmuramyl-tetrapeptide + H2O => L-alanine-D-glutamate-meso-2,6-diaminoheptanedioate-D-alanine + 1,6-anhydrous-N-Acetylmuramate in the cytosol. Anhydrous-N-Acetylmuramyl-tetrapeptide amidase, encoded by WP_052594454.1.
- 1,6-anhydrous-N-Acetylmuramyl-tetrapeptide + H2O => D-Alanine + 1,6-anhydrous-N-Acetylmuramyl-tripeptide in the cytosol. Anhydrous-N-Acetylmuramyl-tetrapeptide L,D-carboxypeptidase, encoded by WP_083450108.1.
- H2O + Two disacharide linked murein units, tetrapeptide corsslinked tetrapeptide (A2pm->D-ala) (middle of chain) => Two linked disacharide tetrapeptide murein units (uncrosslinked, middle of chain) in the periplasm. Murein D,D-endopeptidase (murein4px4p) (periplasm), encoded by WP_052595471.1.
- Two linked disacharide tetrapeptide murein units (uncrosslinked, middle of chain) => 2 N-Acetyl-D-glucosamine(anhydrous)N-Acetylmuramyl-tetrapeptide in the periplasm. Murein lytic transglycosylase (murein4p4p) (periplasm), encoded by WP_083450238.1.
- H2O + Two disacharide linked murein units, pentapeptide corsslinked tripeptide (A2pm->A2pm) (middle of chain) => Two linked disacharide pentapeptide and tripeptide murein units (uncrosslinked, middle of chain) in the periplasm. Murein L,D-endopeptidase (murein5px3p) (periplasm), encoded by WP_052589322.1 or WP_052589323.1 or WP_052589647.1 or WP_052594349.1 or WP_052594351.1.
- Two linked disacharide tetrapeptide and tripeptide murein units (uncrosslinked, middle of chain) => N-Acetyl-D-glucosamine(anhydrous)N-Acetylmuramyl-tripeptide + N-Acetyl-D-glucosamine(anhydrous)N-Acetylmuramyl-tetrapeptide in the periplasm. Murein lytic transglycosylase (murein4p3p) (periplasm), encoded by WP_083450238.1.
- N-Acetyl-D-glucosamine(anhydrous)N-Acetylmuramyl-tripeptide [periplasm] + H+ [periplasm] => N-Acetyl-D-glucosamine(anhydrous)N-Acetylmuramyl-tripeptide [cytosol] + H+ [cytosol]. GlcNAc-anhMurNAc tripeptide transport in via proton symport (periplasm), no gene assigned.
- Two linked disacharide tripeptide murein units (uncrosslinked, middle of chain) => 2 N-Acetyl-D-glucosamine(anhydrous)N-Acetylmuramyl-tripeptide in the periplasm. Murein lytic transglycosylase (murein3p3p) (periplasm), encoded by WP_083450238.1.

Subsystem: Murein Recycling